Organism: Lophiotrema nucula. Proteins placed by automatic annotation (unreviewed entries).

Sub-pathway: S-methyl-5-thio-alpha-D-ribose 1-phosphate from S-methyl-5'-thioadenosine (phosphorylase route)
Step 1 of 1: S-methyl-5'-thioadenosine phosphorylase (EC 2.4.2.28). Genes: BDV96DRAFT_644556 (A0A6A5ZCB6)
  S-methyl-5'-thioadenosine + phosphate = 5-(methylsulfanyl)-alpha-D-ribose 1-phosphate + adenine [RHEA:11852]

Sub-pathway: L-methionine from S-methyl-5-thio-alpha-D-ribose 1-phosphate
Step 1 of 6: S-methyl-5-thioribose-1-phosphate isomerase (EC 5.3.1.23). Genes: MRI1 (BDV96DRAFT_652222, A0A6A5YPS7)
  5-(methylsulfanyl)-alpha-D-ribose 1-phosphate = 5-(methylsulfanyl)-D-ribulose 1-phosphate [RHEA:19989]
Step 2 of 6: methylthioribulose 1-phosphate dehydratase (EC 4.2.1.109). Genes: MDE1 (BDV96DRAFT_378025, A0A6A5ZIE5)
  5-(methylsulfanyl)-D-ribulose 1-phosphate = 5-methylsulfanyl-2,3-dioxopentyl phosphate + H2O [RHEA:15549]
Step 5 of 6: acireductone dioxygenase (Ni(2+)-requiring) (EC 1.13.11.53); acireductone dioxygenase (Fe(2+)-requiring) (EC 1.13.11.54). Genes: ADI1 (BDV96DRAFT_576378, A0A6A5Z9F0)
  1,2-dihydroxy-5-(methylsulfanyl)pent-1-en-3-one + O2 = 3-(methylsulfanyl)propanoate + CO + formate + 2 H(+) [RHEA:14161]
  1,2-dihydroxy-5-(methylsulfanyl)pent-1-en-3-one + O2 = 4-methylsulfanyl-2-oxobutanoate + formate + 2 H(+) [RHEA:24504]

Pathway: L-methionine biosynthesis via salvage pathway (amino-acid biosynthesis) in Lophiotrema nucula.
